Sec pathway in Mycolicibacter sinensis JDM601

Genome GCF_000214155.1 (Actinomycetota); 6 of 9 orthologous groups present.

- SecA, Preprotein translocase subunit SecA (COG0653): JDM601_RS09690 (WP_013828848.1, 784 aa), JDM601_RS14935 (WP_013829900.1, 928 aa)
- SecE, Preprotein translocase subunit SecE (COG0690): JDM601_RS03290 (WP_232062663.1, 122 aa)
- SecY, Preprotein translocase subunit SecY (COG0201): JDM601_RS16540 (WP_013830228.1, 443 aa)
- Srp, Signal recognition particle GTPase Srp/Ffh (COG0541): JDM601_RS13250 (WP_013829564.1, 525 aa)
- FtsY, Signal recognition particle GTPase FtsY (COG0552): JDM601_RS13305 (WP_013829576.1, 421 aa)
- YidC, Membrane protein insertase Oxa1/YidC/SpoIIIJ (COG0706): JDM601_RS21675 (WP_013831265.1, 348 aa)
Not found in this genome: SecB (COG1952), SecG (COG1314), Oxa1 (COG1422)
